Vesicle trafficking > post-Golgi trafficking > target membrane fusion > membrane fusion complexes > Qb-type SNARE components > membrin-group component
Eucalyptus grandis, MapMan bin assignment (PLAZA 5.0)

Identifier: 22.3.5.1.2.2
Parent bin: Vesicle trafficking > post-Golgi trafficking > target membrane fusion > membrane fusion complexes > Qb-type SNARE components

Genes assigned to this bin (1):
- LOC104425293 (membrin-11)
